One subsystem of EMBL GEMs Desulfovibrio magneticus RS 1, a genome-scale metabolic model of Desulfovibrio magneticus RS 1: 6 reactions and 9 genes.
The model file names no subsystems; reactions are grouped by the subsystem or pathway that their identifiers have in BiGG, VMH, KEGG or MetaCyc, so a group may be only a fragment of its pathway.

1. Acetate kinase, EC 2.7.2.15
   Acetate + ATP <-> Acetyl phosphate + ADP  (cytosol)
   Genes: WP_015862382.1

2. Acetyl-CoA synthetase, EC 6.2.1.1
   Acetate + ATP + Coenzyme A -> Acetyl-CoA + AMP + Diphosphate  (cytosol)
   Genes: WP_012750233.1 or WP_015860467.1

3. Pyruvate formate lyase, EC 2.3.1.54
   Coenzyme A + Pyruvate -> Acetyl-CoA + Formate  (cytosol)
   Genes: WP_015860129.1 and WP_043600201.1

4. Pyruvate decarboxylase, EC 4.1.1.1
   H+ + Pyruvate -> Acetaldehyde + CO2  (cytosol)
   Genes: WP_015861292.1

5. Alcohol dehydrogenase  reverse rxn  acetaldehyde   ethanol, EC 1.1.1.71
   Acetaldehyde + H+ + Nicotinamide adenine dinucleotide - reduced -> Ethanol + Nicotinamide adenine dinucleotide  (cytosol)
   Genes: WP_015861432.1

6. Alcohol dehydrogenase (ethanol), EC 1.1.1.71
   Ethanol + Nicotinamide adenine dinucleotide <-> Acetaldehyde + H+ + Nicotinamide adenine dinucleotide - reduced  (cytosol)
   Genes: WP_012749772.1 or WP_015860773.1 or WP_015861432.1

Genes: WP_015862382.1, WP_012750233.1, WP_015860467.1, WP_015861432.1, WP_012749772.1, WP_015860773.1, WP_015860129.1, WP_043600201.1, WP_015861292.1

Subsystem: Pyruvate metabolism